Enterobactin biosynthesis in Shigella flexneri

Class: Siderophore biosynthesis. Proteins placed by automatic annotation (unreviewed entries).

Other members. Genes: ybdB (SF0511, A0A0H2UXP5)
